A KEGG organism pathway
Organism: Paenacidovorax monticola (Prokaryotes > Bacteria > Betaproteobacteria > Paenacidovorax)
Genes are placed on KEGG's reference pathway by orthology. The organism may not use every step.

Reaction sequence 1 (genes listed for only part of it):
(1) Chorismate <=> 4-Hydroxybenzoate. Reaction R01302. No gene is listed for this step.
(2) 4-Hydroxybenzoate + all-trans-Polyprenyl diphosphate => 4-Hydroxy-3-polyprenylbenzoate. all-trans-Polyprenyl diphosphate + 4-Hydroxybenzoate <=> 4-Hydroxy-3-polyprenylbenzoate + Diphosphate (R05000, EC 2.5.1.39). Catalysed by 4-hydroxybenzoate polyprenyltransferase: ubiA (H9L24_12815).
(3) 4-Hydroxy-3-polyprenylbenzoate => 2-Polyprenylphenol. Reaction R04985. No gene is listed for this step.
(4) 2-Polyprenylphenol => 2-Polyprenyl-6-hydroxyphenol. Reaction R08768. No gene is listed for this step.
(5) 2-Polyprenyl-6-hydroxyphenol => 2-Polyprenyl-6-methoxyphenol. 2-Polyprenyl-6-hydroxyphenol + S-Adenosyl-L-methionine <=> 2-Polyprenyl-6-methoxyphenol + S-Adenosyl-L-homocysteine (R08769, EC 2.1.1.222). Catalysed by 2-polyprenyl-6-hydroxyphenyl methylase / 3-demethylubiquinone-9 3-methyltransferase: ubiG (H9L24_06850).
(6) 2-Polyprenyl-6-methoxyphenol => 2-Methoxy-6-all-trans-polyprenyl-1,4-benzoquinol. Reaction R12658. No gene is listed for this step.
(7) 2-Methoxy-6-all-trans-polyprenyl-1,4-benzoquinol => 5-Methoxy-2-methyl-3-(all-trans-polyprenyl)benzene-1,4-diol. S-Adenosyl-L-methionine + 2-Methoxy-6-all-trans-polyprenyl-1,4-benzoquinol <=> S-Adenosyl-L-homocysteine + 5-Methoxy-2-methyl-3-(all-trans-polyprenyl)benzene-1,4-diol (R09737, EC 2.1.1.201). Catalysed by demethylmenaquinone methyltransferase / 2-methoxy-6-polyprenyl-1,4-benzoquinol methylase: ubiE (H9L24_20140).
(8) 5-Methoxy-2-methyl-3-(all-trans-polyprenyl)benzene-1,4-diol => 3-Demethylubiquinol. 5-Methoxy-2-methyl-3-(all-trans-polyprenyl)benzene-1,4-diol + Reduced acceptor + Oxygen <=> 3-Demethylubiquinol + Acceptor + H2O (R12067, EC 1.14.99.60). Catalysed by 3-demethoxyubiquinol 3-hydroxylase: coq7 (H9L24_19195).
(9) 3-Demethylubiquinol => Ubiquinol. S-Adenosyl-L-methionine + 3-Demethylubiquinol <=> S-Adenosyl-L-homocysteine + Ubiquinol (R12657, EC 2.1.1.64). Catalysed by 2-polyprenyl-6-hydroxyphenyl methylase / 3-demethylubiquinone-9 3-methyltransferase: ubiG.

Further reactions:
- 1,4-Dihydroxy-2-naphthoyl-CoA => 1,4-Dihydroxy-2-naphthoate. 1,4-Dihydroxy-2-naphthoyl-CoA + H2O <=> 1,4-Dihydroxy-2-naphthoate + CoA (R07262, EC 3.1.2.28). Catalysed by 1,4-dihydroxy-2-naphthoyl-CoA hydrolase: H9L24_15245.
- Demethylmenaquinol => Menaquinol. Demethylmenaquinol + S-Adenosyl-L-methionine <=> Menaquinol + S-Adenosyl-L-homocysteine (R09736, EC 2.1.1.163). Catalysed by demethylmenaquinone methyltransferase / 2-methoxy-6-polyprenyl-1,4-benzoquinol methylase: ubiE.
- Phylloquinone => Phylloquinol. Phylloquinone + NADH + H+ <=> Phylloquinol + NAD+ (R03816, EC 1.6.5.2). Catalysed by NAD(P)H dehydrogenase (quinone): H9L24_15935.
- Links 2-Polyprenyl-3-methyl-6-methoxy-1,4-benzoquinone and 2-Polyprenyl-3-methyl-5-hydroxy-6-methoxy-1,4-benzoquinone. 2-Polyprenyl-3-methyl-6-methoxy-1,4-benzoquinone + Reduced acceptor + Oxygen <=> 2-Polyprenyl-3-methyl-5-hydroxy-6-methoxy-1,4-benzoquinone + Acceptor + H2O (R08775, EC 1.14.13.-). Catalysed by 3-demethoxyubiquinol 3-hydroxylase: coq7.
- Menaquinone => Menaquinol. Menaquinone + H+ + NADH <=> Menaquinol + NAD+ (R02964, EC 1.6.5.2). Catalysed by NAD(P)H dehydrogenase (quinone): H9L24_15935.
- 3-(4-Hydroxyphenyl)pyruvate => Homogentisate. 3-(4-Hydroxyphenyl)pyruvate + Oxygen <=> Homogentisate + CO2 (R02521, EC 1.13.11.27). Catalysed by 4-hydroxyphenylpyruvate dioxygenase: hppD (H9L24_18135).
- 2-Polyprenyl-6-methoxy-1,4-benzoquinone + S-Adenosyl-L-methionine <=> 2-Polyprenyl-3-methyl-6-methoxy-1,4-benzoquinone + S-Adenosyl-L-homocysteine (R08774). Catalysed by demethylmenaquinone methyltransferase / 2-methoxy-6-polyprenyl-1,4-benzoquinol methylase: ubiE.

This pathway is Ubiquinone and other terpenoid-quinone biosynthesis - Paenacidovorax monticola.
KEGG pathway amon00130
Class: Metabolism > Metabolism of cofactors and vitamins
